Carbohydrate-active enzymes of one genome, by CAZy family (locus or protein name [GenBank protein]).
Glycoside Hydrolases (GH) in 47 proteins; GlycosylTransferases (GT) in 70 proteins; Carbohydrate Esterases (CE) in 6 proteins; Carbohydrate-Binding Modules (CBM) in 5 proteins

GH1 (3): XF2B_49100 [BCE31141.1]; XF2B_14700 (BgL) [BCE27701.1]; XF2B_65330 [BCE32764.1]
GH3 (2): XF2B_80960 [BCE34327.1]; XF2B_50290 [BCE31260.1]
GH5 (1): XF2B_35290 [BCE29760.1]
GH10 (1): XF2B_23670 (XynA) [BCE28598.1]
GH12 (2): XF2B_17660 [BCE27997.1]; XF2B_21160 [BCE28347.1]
GH13 (5): XF2B_71070 [BCE33338.1]; XF2B_71060 [BCE33337.1]; XF2B_71110 [BCE33342.1]; XF2B_09320 [BCE27163.1]; XF2B_09330 [BCE27164.1]
GH15 (1): XF2B_71040 [BCE33335.1]
GH16 (1): XF2B_14690 [BCE27700.1]
GH17 (1): XF2B_48580 (NdvC) [BCE31089.1]
GH17+GT2 (1): XF2B_48600 (NdvB) [BCE31091.1]
GH23 (7): XF2B_54200 [BCE31651.1]; XF2B_58020 [BCE32033.1]; XF2B_69920 [BCE33223.1]; XF2B_54870 [BCE31718.1]; XF2B_00370 (fragment) [BCE26268.1]; XF2B_28600 [BCE29091.1]; XF2B_50450 [BCE31276.1]
GH28 (1): XF2B_21370 [BCE28368.1]
GH39 (1): XF2B_25010 [BCE28732.1]
GH50 (1): XF2B_49080 (fragment) [BCE31139.1]
GH77 (1): XF2B_71050 [BCE33336.1]
GH79 (1): XF2B_71450 [BCE33376.1]
GH88 (1): XF2B_19700 [BCE28201.1]
GH102 (1): XF2B_06550 [BCE26886.1]
GH103 (7): XF2B_70230 [BCE33254.1]; XF2B_16110 [BCE27842.1]; XF2B_40270 [BCE30258.1]; XF2B_77920 [BCE34023.1]; XF2B_25770 [BCE28808.1]; XF2B_49980 [BCE31229.1]; XF2B_45930 [BCE30824.1]
GH130 (1): XF2B_54910 [BCE31722.1]
GH176 (1): XF2B_29110 [BCE29142.1]
GHnc (3): XF2B_24960 [BCE28727.1]; XF2B_67540 [BCE32985.1]; XF2B_72020 [BCE33433.1]
GT1 (1): XF2B_28440 [BCE29075.1]
GT2 (12): XF2B_80530 (ExoU) [BCE34284.1]; XF2B_46640 [BCE30895.1]; XF2B_25790 [BCE28810.1]; XF2B_63320 [BCE32563.1]; XF2B_70440 [BCE33275.1]; XF2B_32680 [BCE29499.1]; XF2B_63350 [BCE32566.1]; XF2B_57140 [BCE31945.1]; XF2B_80540 (ExoM) [BCE34285.1]; XF2B_63360 [BCE32567.1]; XF2B_80060 [BCE34237.1]; XF2B_59250 [BCE32156.1]
GT4 (26): XF2B_45240 [BCE30755.1]; XF2B_66910 (fragment) [BCE32922.1]; XF2B_29090 [BCE29140.1]; XF2B_66760 (fragment) [BCE32907.1]; XF2B_66640 [BCE32895.1]; XF2B_54930 [BCE31724.1]; XF2B_24970 [BCE28728.1]; XF2B_35230 [BCE29754.1]; XF2B_85700 (GtrA) [BCE34801.1]; XF2B_66700 [BCE32901.1]; XF2B_45220 [BCE30753.1]; XF2B_61550 [BCE32386.1]; XF2B_24990 [BCE28730.1]; XF2B_63310 [BCE32562.1]; XF2B_52710 [BCE31502.1]; XF2B_25040 [BCE28735.1]; XF2B_63460 (fragment) [BCE32577.1]; XF2B_62480 [BCE32479.1]; XF2B_81270 [BCE34358.1]; XF2B_38070 [BCE30038.1]; XF2B_69710 [BCE33202.1]; XF2B_38080 (fragment) [BCE30039.1]; XF2B_66620 [BCE32893.1]; XF2B_25000 [BCE28731.1]; XF2B_25030 [BCE28734.1]; XF2B_62770 (LpcC) [BCE32508.1]
GT5 (2): XF2B_29350 (Glga1) (fragment) [BCE29166.1]; XF2B_67860 (Glga2) [BCE33017.1]
GT9 (1): XF2B_62760 (RfaF) (fragment) [BCE32507.1]
GT11 (1): XF2B_63250 [BCE32556.1]
GT19 (1): XF2B_51370 (LpxB) [BCE31368.1]
GT20 (3): XF2B_03230 (OtsA) [BCE26554.1]; XF2B_20460 (fragment) [BCE28277.1]; XF2B_20470 (fragment) [BCE28278.1]
GT23 (1): XF2B_21650 (fragment) [BCE28396.1]
GT26 (1): XF2B_80570 (ExoT) [BCE34288.1]
GT28 (1): XF2B_69360 (MurG) [BCE33167.1]
GT30 (1): XF2B_79940 (KdtA) [BCE34225.1]
GT32 (1): XF2B_05040 [BCE26735.1]
GT35 (1): XF2B_85380 (GlgP) [BCE34769.1]
GT39 (1): XF2B_25390 [BCE28770.1]
GT41 (4): XF2B_46740 [BCE30905.1]; XF2B_59070 [BCE32138.1]; XF2B_46730 [BCE30904.1]; XF2B_46750 [BCE30906.1]
GT51 (5): XF2B_09420 (PbpC) [BCE27173.1]; XF2B_46610 [BCE30892.1]; XF2B_45150 (MrcA) [BCE30746.1]; XF2B_32580 [BCE29489.1]; XF2B_09790 (MtgA) [BCE27210.1]
GT119 (1): XF2B_69370 (FtsW) [BCE33168.1]
GT121 (3): XF2B_62730 [BCE32504.1]; XF2B_38140 [BCE30045.1]; XF2B_45210 [BCE30752.1]
GTnc (2): XF2B_26510 [BCE28882.1]; XF2B_32180 [BCE29449.1]
CE4 (5): XF2B_43400 [BCE30571.1]; XF2B_55270 [BCE31758.1]; XF2B_55260 [BCE31757.1]; XF2B_05750 [BCE26806.1]; XF2B_65190 [BCE32750.1]
CE8 (1): XF2B_21380 [BCE28369.1]
CBM48+GH13 (3): XF2B_71090 (GlgX) [BCE33340.1]; XF2B_71080 (GlgB) [BCE33339.1]; XF2B_71100 (fragment) [BCE33341.1]
CBM50 (1): XF2B_03620 [BCE26593.1]
CBM50+CBM50 (1): XF2B_50180 [BCE31249.1]

Name of this entry: Bradyrhizobium diazoefficiens XF2.